Gut microbiome atlas model msp_1995: Pyrimidine metabolism
Organism: unclassified RF39 Mollicutes (metagenomic species pangenome msp_1995)
34 reactions.
The model file names no subsystems; reactions are grouped by the subsystem or pathway that their identifiers have in BiGG, VMH, KEGG or MetaCyc, so a group may be only a fragment of its pathway.

1. Cytidine-5'-monophosphate phosphoribo(deoxyribo)hydrolase (rxn00362), EC 3.2.2.10
   H2O + CMP <=> ribose-5-phosphate + Cytosine  (cytosol)

2. Cytidine:orthophosphate alpha-D-ribosyltransferase (rxn01648), EC 2.4.2.2
   Phosphate + H+ + Cytidine <=> Cytosine + Ribose 1-phosphate  (cytosol)

3. Uridine:orthophosphate ribosyltransferase (rxn01366), EC 2.4.2.2, 2.4.2.3
   Phosphate + H+ + Uridine <=> Uracil + Ribose 1-phosphate  (cytosol)

4. deoxyuridine:orthophosphate 2-deoxy-D-ribosyltransferase (rxn01799), EC 2.4.2.1, 2.4.2.4, 2.4.2.23, 2.4.2.2
   Phosphate + H+ + Deoxyuridine <=> Uracil + deoxyribose-1-phosphate  (cytosol)

5. Thymidine:orthophosphate deoxyribosyltransferase (rxn01146), EC 2.4.2.4
   Phosphate + H+ + Thymidine <=> Thymine + deoxyribose-1-phosphate  (cytosol)

6. Cytidine-5'-monophosphate phosphohydrolase (rxn00363), EC 3.1.3.5, 3.1.3.5
   H2O + CMP => Phosphate + H+ + Cytidine  (cytosol)

7. ATP:cytidine 5'-phosphotransferase (rxn00365), EC 2.7.1.48
   ATP + Cytidine => ADP + CMP  (cytosol)

8. UTP:cytidine 5'-phosphotransferase (rxn00368), EC 2.7.1.48
   UTP + Cytidine => UDP + CMP  (cytosol)

9. GTP:cytidine 5'-phosphotransferase (rxn00369), EC 2.7.1.48
   GTP + Cytidine => GDP + CMP  (cytosol)

10. ITP:cytidine 5'-phosphotransferase (rxn00707), EC 2.7.1.48
   ITP + Cytidine => CMP + IDP  (cytosol)

11. Cytidine aminohydrolase (rxn01368), EC 3.5.4.5
   H2O + H+ + Cytidine => NH3 + Uridine  (cytosol)

12. ATP:uridine 5'-phosphotransferase (rxn00709), EC 2.7.1.48
   ATP + Uridine => ADP + UMP  (cytosol)

13. ATP:nucleoside-phosphate phosphotransferase (rxn00119), EC 2.7.4.4, 2.7.4.14, 2.7.4.22, 2.7.4.-
   ATP + UMP <=> ADP + UDP  (cytosol)

14. Uridine 5'-monophosphate phosphohydrolase (rxn00708), EC 3.1.3.5, 3.1.3.5
   H2O + UMP => Phosphate + H+ + Uridine  (cytosol)

15. UTP:uridine 5'-phosphotransferase (rxn00712), EC 2.7.1.48
   UTP + Uridine => UDP + UMP  (cytosol)

16. GTP:uridine 5'-phosphotransferase (rxn00713), EC 2.7.1.48
   GTP + Uridine => GDP + UMP  (cytosol)

17. ITP:uridine 5'-phosphotransferase (rxn00715), EC 2.7.1.48
   ITP + Uridine => IDP + UMP  (cytosol)

18. dGTP:uridine 5'-phosphotransferase (rxn01370), EC 2.7.1.48
   dGTP + Uridine => UMP + dGDP  (cytosol)

19. dUTP:uridine 5'-phosphotransferase (rxn01679), EC 2.7.1.48
   Uridine + dUTP => UMP + dUDP  (cytosol)

20. dGTP:cytidine 5'-phosphotransferase (rxn01510), EC 2.7.1.48
   dGTP + Cytidine => CMP + dGDP  (cytosol)

21. dUTP:cytidine 5'-phosphotransferase (rxn01706), EC 2.7.1.48
   dUTP + Cytidine => CMP + dUDP  (cytosol)

22. UTP:ammonia ligase(ADP-forming) (rxn00410), EC 6.3.4.2
   ATP + NH3 + UTP <=> ADP + Phosphate + CTP + 2 H+  (cytosol)

23. UTP:ammonia ligase(ADP-forming) (rxn00412), EC 6.3.4.2
   H2O + ATP + L-Glutamine + UTP => ADP + Phosphate + L-Glutamate + CTP + 2 H+  (cytosol)

24. ATP:dTMP phosphotransferase (rxn01513), EC 2.7.4.12, 2.7.4.9
   ATP + dTMP <=> ADP + dTDP  (cytosol)

25. Deoxycytidine aminohydrolase (rxn01800), EC 3.5.4.14, 3.5.4.5
   H2O + H+ + Deoxycytidine => NH3 + Deoxyuridine  (cytosol)

26. ATP:deoxyuridine 5'-phosphotransferase (rxn01518), EC 2.7.1.21
   ATP + Deoxyuridine => ADP + dUMP  (cytosol)

27. 5'-nucleotidase (dUMP) (rxn01521), EC 3.1.3.5, 3.1.3.5
   H2O + dUMP => Phosphate + H+ + Deoxyuridine  (cytosol)

28. 2',3'-Cyclic UMP 3'-nucleotidohydrolase (rxn02522), EC 3.1.4.16
   H2O + 2',3'-Cyclic UMP => 3'-UMP  (cytosol)

29. Uridine 3'-monophosphate phosphohydrolase (rxn01367), EC 3.1.3.6
   H2O + 3'-UMP => Phosphate + H+ + Uridine  (cytosol)

30. 2',3'-Cyclic CMP 3'-nucleotidohydrolase (rxn02762), EC 3.1.4.16
   H2O + 2',3'-Cyclic CMP => 3'-CMP  (cytosol)

31. Cytidine 3'-phosphate phosphohydrolase (rxn01704), EC 3.1.3.6
   H2O + 3'-CMP => Phosphate + H+ + Cytidine  (cytosol)

32. Ribonucleotide reductase: UTP (rxn05236), EC 1.17.4.2
   UTP + trdrd => H2O + dUTP + trdox  (cytosol)

33. dUTP nucleotidohydrolase (rxn01519), EC 3.6.1.19, 3.6.1.23
   H2O + dUTP => PPi + dUMP  (cytosol)

34. TRDR (rxn05289), EC 1.6.4.5, 1.8.1.9
   NADP + trdrd => NADPH + H+ + trdox  (cytosol)